Path2Models BMID000000140319: Thiamine metabolism
Organism: Plasmodium falciparum (isolate 3D7)
7 reactions and 9 genes.
The model assigns no subsystems; reactions are grouped by the KEGG pathway of their KEGG reaction, so a group may be only a fragment of its pathway. Arrows are two-way because the pipeline did not curate directions.

- L-cysteine zwitterion + [Enzyme]-cysteine <=> L-alanine zwitterion + [Enzyme]-S-sulfanylcysteine in the intracellular. L-cysteine:[ThiI] sulfurtransferase (EC 2.8.1.7), encoded by MAL7P1_150. KEGG R07460.
- H(+) + ADP + 4-methyl-5-(2-phosphonatooxyethyl)thiazole(2-) <=> ATP + 5-(2-hydroxyethyl)-4-methylthiazole in the intracellular. ATP:4-methyl-5-(2-hydroxyethyl)-thiazole 2-phosphotransferase (EC 2.7.1.50), encoded by PFL1920c or MetaCyc_PFF1335C_MONOMER or MetaCyc_PFL1920C_MONOMER. KEGG R04448.
- H(+) + 2-Methyl-4-amino-5-hydroxymethylpyrimidine diphosphate + 4-methyl-5-(2-phosphonatooxyethyl)thiazole(2-) <=> diphosphate(3-) + thiamine(1+) monophosphate(2-) in the intracellular. 2-methyl-4-amino-5-hydroxymethylpyrimidine-diphosphate:4-methyl-5-(2-phosphoethyl)-thiazole 2-methyl-4-aminopyridine-5-methenyltransferase (EC 2.5.1.3), encoded by PFF0680c or MetaCyc_PFF0680C_MONOMER. KEGG R03223.
- ATP + thiamine(1+) monophosphate(2-) <=> ADP + Thiamine diphosphate in the intracellular. ATP:thiamin-phosphate phosphotransferase (EC 2.7.4.16), no gene assigned. KEGG R00617.
- H(+) + pyruvate + D-glyceraldehyde 3-phosphate <=> CO(2) + 1-deoxy-D-xylulose 5-phosphate(2-) in the intracellular. 1-Deoxy-D-xylulose-5-phosphate pyruvate-lyase (carboxylating) (EC 2.2.1.7), encoded by MAL13P1_186 or MetaCyc_MAL13P1_186_MONOMER. KEGG R05636.
- 2-Methyl-4-amino-5-hydroxymethylpyrimidine diphosphate + ADP <=> ATP + 4-amino-2-methyl-5-phosphonatomethylpyrimidine(2-) in the intracellular. ATP:4-amino-2-methyl-5-phosphomethylpyrimidine phosphotransferase (EC 2.7.4.7), encoded by MetaCyc_PFE1030C_MONOMER. KEGG R04509.
- H(+) + ADP + 4-amino-2-methyl-5-phosphonatomethylpyrimidine(2-) <=> ATP + 4-amino-5-hydroxymethyl-2-methylpyrimidine in the intracellular. ATP:4-amino-5-hydroxymethyl-2-methylpyrimidine 5-phosphotransferase (EC 2.7.1.49), encoded by MetaCyc_PFE1030C_MONOMER. KEGG R03471.

Genes: MAL7P1_150, PFL1920c, MetaCyc_PFF1335C_MONOMER, MetaCyc_PFL1920C_MONOMER, PFF0680c, MetaCyc_PFF0680C_MONOMER, MAL13P1_186, MetaCyc_MAL13P1_186_MONOMER, MetaCyc_PFE1030C_MONOMER